# Cell cycle organisation > organelle division > mitochondrion and peroxisome division > PEX11-repression factor (FHA3)

Organism: Citrus clementina
Source: MapMan bin assignment (PLAZA 5.0)

Genes assigned to this bin (2):
- LOC18032879 (FHA domain-containing protein At4g14490)
- LOC18031200 (FHA domain-containing protein At4g14490)

Identifier: 13.6.2.6
Parent bin: Cell cycle organisation > organelle division > mitochondrion and peroxisome division
